Organism: Saccharothrix violaceirubra. Proteins placed by automatic annotation (unreviewed entries).

Member: D-alanine--D-alanine ligase (EC 6.3.2.4). Genes: ddl (F4559_001244, A0A7W7T206), ddl (F4559_005952, A0A7W7T8L8), ddl (F4559_006655, A0A7W7TA63)
  2 D-alanine + ATP = D-alanyl-D-alanine + ADP + phosphate + H(+) [RHEA:11224]
Member: UDP-N-acetylmuramate dehydrogenase (EC 1.3.1.98). Genes: murB (F4559_000092, A0A7W7WTQ5)
  UDP-N-acetyl-alpha-D-muramate + NADP(+) = UDP-N-acetyl-3-O-(1-carboxyvinyl)-alpha-D-glucosamine + NADPH + H(+) [RHEA:12248]
Member: glutamate racemase (EC 5.1.1.3). Genes: murI (F4559_005476, A0A7W7WYD8)
  L-glutamate = D-glutamate [RHEA:12813]
Member: UDP-N-acetylmuramoyl-L-alanine--D-glutamate ligase (EC 6.3.2.9). Genes: murD (F4559_001460, A0A7W7T013)
  UDP-N-acetyl-alpha-D-muramoyl-L-alanine + D-glutamate + ATP = UDP-N-acetyl-alpha-D-muramoyl-L-alanyl-D-glutamate + ADP + phosphate + H(+) [RHEA:16429]
Member: UDP-N-acetylglucosamine 1-carboxyvinyltransferase (EC 2.5.1.7). Genes: murA (F4559_000948, A0A7W7WTX2)
  phosphoenolpyruvate + UDP-N-acetyl-alpha-D-glucosamine = UDP-N-acetyl-3-O-(1-carboxyvinyl)-alpha-D-glucosamine + phosphate [RHEA:18681]
Member: UDP-N-acetylmuramate--L-alanine ligase (EC 6.3.2.8). Genes: murC (F4559_001463, A0A7W7T039)
  UDP-N-acetyl-alpha-D-muramate + L-alanine + ATP = UDP-N-acetyl-alpha-D-muramoyl-L-alanine + ADP + phosphate + H(+) [RHEA:23372]
Member: UDP-N-acetylmuramoyl-L-alanyl-D-glutamate--2,6-diaminopimelate ligase (EC 6.3.2.13). Genes: murE (F4559_001457, A0A7W7WV33)
  UDP-N-acetyl-alpha-D-muramoyl-L-alanyl-D-glutamate + meso-2,6-diaminopimelate + ATP = UDP-N-acetyl-alpha-D-muramoyl-L-alanyl-gamma-D-glutamyl-meso-2,6-diaminopimelate + ADP + phosphate + H(+) [RHEA:23676]
Member: UDP-N-acetylmuramoyl-tripeptide--D-alanyl-D-alanine ligase (EC 6.3.2.10). Genes: murF (F4559_001458, A0A7W7WUC5)
  D-alanyl-D-alanine + UDP-N-acetyl-alpha-D-muramoyl-L-alanyl-gamma-D-glutamyl-meso-2,6-diaminopimelate + ATP = UDP-N-acetyl-alpha-D-muramoyl-L-alanyl-gamma-D-glutamyl-meso-2,6-diaminopimeloyl-D-alanyl-D-alanine + ADP + phosphate + H(+) [RHEA:28374]
Member: phospho-N-acetylmuramoyl-pentapeptide-transferase (EC 2.7.8.13). Genes: mraY (F4559_001459, A0A7W7WUB1)
  UDP-N-acetyl-alpha-D-muramoyl-L-alanyl-gamma-D-glutamyl-meso-2,6-diaminopimeloyl-D-alanyl-D-alanine + di-trans,octa-cis-undecaprenyl phosphate = di-trans,octa-cis-undecaprenyl diphospho-N-acetyl-alpha-D-muramoyl-L-alanyl-D-glutamyl-meso-2,6-diaminopimeloyl-D-alanyl-D-alanine + UMP [RHEA:28386]
Member: undecaprenyldiphospho-muramoylpentapeptide beta-N-acetylglucosaminyltransferase (EC 2.4.1.227). Genes: murG (F4559_001462, A0A7W7T011)
  di-trans,octa-cis-undecaprenyl diphospho-N-acetyl-alpha-D-muramoyl-L-alanyl-D-glutamyl-meso-2,6-diaminopimeloyl-D-alanyl-D-alanine + UDP-N-acetyl-alpha-D-glucosamine = di-trans,octa-cis-undecaprenyl diphospho-[N-acetyl-alpha-D-glucosaminyl-(1->4)]-N-acetyl-alpha-D-muramoyl-L-alanyl-D-glutamyl-meso-2,6-diaminopimeloyl-D-alanyl-D-alanine + UDP + H(+) [RHEA:31227]
Member: lipid II isoglutaminyl synthase (glutamine-hydrolyzing) (EC 6.3.5.13); glutaminase (EC 3.5.1.2). Genes: gatD (F4559_005457, A0A7W7T7P5)
  beta-D-GlcNAc-(1->4)-Mur2Ac(oyl-L-Ala-gamma-D-Glu-L-Lys-D-Ala-D-Ala)-di-trans,octa-cis-undecaprenyl diphosphate + L-glutamine + ATP + H2O = beta-D-GlcNAc-(1->4)-Mur2Ac(oyl-L-Ala-D-isoglutaminyl-L-Lys-D-Ala-D-Ala)-di-trans,octa-cis-undecaprenyl diphosphate + L-glutamate + ADP + phosphate + H(+) [RHEA:57928]
  L-glutamine + H2O = L-glutamate + NH4(+) [RHEA:15889]
Member: lipid II isoglutaminyl synthase (glutamine-hydrolyzing) (EC 6.3.5.13). Genes: murT (F4559_005456, A0A7W7T8T3)
  beta-D-GlcNAc-(1->4)-Mur2Ac(oyl-L-Ala-gamma-D-Glu-L-Lys-D-Ala-D-Ala)-di-trans,octa-cis-undecaprenyl diphosphate + L-glutamine + ATP + H2O = beta-D-GlcNAc-(1->4)-Mur2Ac(oyl-L-Ala-D-isoglutaminyl-L-Lys-D-Ala-D-Ala)-di-trans,octa-cis-undecaprenyl diphosphate + L-glutamate + ADP + phosphate + H(+) [RHEA:57928]
  beta-D-GlcNAc-(1->4)-Mur2Ac(oyl-L-Ala-gamma-D-Glu-L-Lys-D-Ala-D-Ala)-di-trans,octa-cis-undecaprenyl diphosphate + ATP = beta-D-GlcNAc-(1->4)-Mur2Ac(oyl-L-Ala-gamma-D-O-P-Glu-L-Lys-D-Ala-D-Ala)-di-trans,octa-cis-undecaprenyl diphosphate + ADP [RHEA:59488]
  beta-D-GlcNAc-(1->4)-Mur2Ac(oyl-L-Ala-gamma-D-O-P-Glu-L-Lys-D-Ala-D-Ala)-di-trans,octa-cis-undecaprenyl diphosphate + NH4(+) = beta-D-GlcNAc-(1->4)-Mur2Ac(oyl-L-Ala-D-isoglutaminyl-L-Lys-D-Ala-D-Ala)-di-trans,octa-cis-undecaprenyl diphosphate + phosphate + H(+) [RHEA:57932]
Other members. Genes: F4559_000095 (A0A7W7SXG9), F4559_005439 (A0A7W7T7S2), F4559_005828 (A0A7W7T8E8), F4559_005829 (A0A7W7T8H6)

Pathway: peptidoglycan biosynthesis (cell wall biogenesis) in Saccharothrix violaceirubra.
